Pathway: Monobactam biosynthesis - Candidatus Methanosuratincola verstraetei
KEGG pathway mvj00261
Organism: Candidatus Methanosuratincola verstraetei (Prokaryotes > Archaea > Thermoproteota > Methanosuratincola)
The steps and any description are KEGG's general ones. This genome's genes are matched to them by orthology.
Only part of this genome's gene assignments is listed here.
Class: Metabolism > Biosynthesis of other secondary metabolites

Genes:
asd (ACO0C9_01490): aspartate-semialdehyde dehydrogenase [K00133; EC 1.2.1.11]
